Organism: Pygoscelis adeliae. Proteins placed by automatic annotation (unreviewed entries).

Sub-pathway: succinyl-CoA from propanoyl-CoA
Step 1 of 3: propionyl-CoA carboxylase (EC 6.4.1.3). Genes: AS28_11343 (A0A093PBB2)
  propanoyl-CoA + hydrogencarbonate + ATP = (S)-methylmalonyl-CoA + ADP + phosphate + H(+) [RHEA:23720]
  butanoyl-CoA + hydrogencarbonate + ATP = (2S)-ethylmalonyl-CoA + ADP + phosphate + H(+) [RHEA:59520]

Pathway: propanoyl-CoA degradation (metabolic intermediate metabolism) in Pygoscelis adeliae.
